One subsystem of EMBL GEMs Mycobacterium conspicuum DSM 44136, a genome-scale metabolic model of Mycobacterium conspicuum DSM 44136: 10 reactions and 12 genes.
The model file names no subsystems; reactions are grouped by the subsystem or pathway that their identifiers have in BiGG, VMH, KEGG or MetaCyc, so a group may be only a fragment of its pathway.

1. Phosphoribosylpyrophosphate synthetase, EC 2.7.6.1
   ATP + Alpha-D-Ribose 5-phosphate <=> AMP + H+ + 5-Phospho-alpha-D-ribose 1-diphosphate  (cytosol)
   Genes: WP_085233647.1

2. ATP phosphoribosyltransferase, EC 2.4.2.17
   ATP + 5-Phospho-alpha-D-ribose 1-diphosphate => Diphosphate + 1-(5-Phosphoribosyl)-ATP  (cytosol)
   Genes: WP_085232938.1

3. Phosphoribosyl-ATP pyrophosphatase, EC 3.6.1.31
   H2O + 1-(5-Phosphoribosyl)-ATP => H+ + Diphosphate + 1-(5-Phosphoribosyl)-AMP  (cytosol)
   Genes: WP_085232939.1

4. Phosphoribosyl-AMP cyclohydrolase, EC 3.5.4.19
   H2O + 1-(5-Phosphoribosyl)-AMP => 1-(5-Phosphoribosyl)-5-[(5-phosphoribosylamino)methylideneamino]imidazole-4-carboxamide  (cytosol)
   Genes: WP_085235196.1

5. 1-(5-phosphoribosyl)-5-[(5-phosphoribosylamino)methylideneamino)imidazole-4-carboxamide isomerase, EC 5.3.1.16
   1-(5-Phosphoribosyl)-5-[(5-phosphoribosylamino)methylideneamino]imidazole-4-carboxamide <=> 5-[(5-phospho-1-deoxyribulos-1-ylamino)methylideneamino]-1-(5-phosphoribosyl)imidazole-4-carboxamide  (cytosol)
   Genes: WP_085235199.1

6. Imidazole-glycerol-3-phosphate synthase, EC 4.1.3.-
   L-Glutamine + 5-[(5-phospho-1-deoxyribulos-1-ylamino)methylideneamino]-1-(5-phosphoribosyl)imidazole-4-carboxamide => 5-Amino-1-(5-Phospho-D-ribosyl)imidazole-4-carboxamide + D-erythro-1-(Imidazol-4-yl)glycerol 3-phosphate + L-Glutamate + H+  (cytosol)
   Genes: WP_085235197.1

7. Imidazoleglycerol-phosphate dehydratase, EC 4.2.1.19
   D-erythro-1-(Imidazol-4-yl)glycerol 3-phosphate => H2O + 3-(Imidazol-4-yl)-2-oxopropyl phosphate  (cytosol)
   Genes: WP_085235201.1

8. Histidinol-phosphate transaminase, EC 2.6.1.9
   L-Glutamate + 3-(Imidazol-4-yl)-2-oxopropyl phosphate => 2-Oxoglutarate + L-Histidinol phosphate  (cytosol)
   Genes: WP_085231083.1 or WP_085233832.1 or WP_085235202.1

9. Histidinol-phosphatase, EC 3.1.3.15
   H2O + L-Histidinol phosphate => L-Histidinol + Phosphate  (cytosol)
   Genes: WP_085234160.1

10. Histidinol dehydrogenase, EC 1.1.1.23
   H2O + L-Histidinol + 2 NAD+ => 3 H+ + L-Histidine + 2 NADH  (cytosol)
   Genes: WP_085235203.1

Subsystem: Histidine metabolism